Exchange and demand reactions in Flavobacterium daejeonense DSM 17708
Subsystem of EMBL GEMs Flavobacterium daejeonense DSM 17708, a genome-scale metabolic model of Flavobacterium daejeonense DSM 17708. It holds 135 reactions.

Boundary reactions, extracellular space, both ways: D-Glucose; H2O; H+; L-Leucine; 3-Oxoadipate; L-Alanine; Chloride; L-Arabinose; Alpha-L-Arabinan (3 subunits); 4-Aminobutanoate; Acetaldehyde; N-Acetyl-D-glucosamine; Acetate; Choline; Phosphate; Ammonium; L-Asparagine; D-Alanine; L-Glutamine; L-Arginine; Allantoin; Cys-Gly; Maltose; Maltotriose; Amylose (n=300 repeat units, alpha-1,4-glc); D Arabinose; Fe3+; L-Lysine; Ornithine; L-Aspartate; Arsenite; Arsenate; Potassium; L-Proline; Cellobiose; Methanol; Butyrate (n-C4:0); Calcium; Catechol; Choline sulfate; Citrate; Magnesium; Mn2+; Co2+; Zinc; Formate; Cold adapted KDO(2)-lipid (A); CO2; Cu2+; O2; L-Glutamate; Diacetyl; D-Galacturonate; Ethanolamine; Ethanol; H2; Fe2+; Enterochelin; Fe-enterobactin; L-Fucose; D-Glucose 1-phosphate; Sn-Glycero-3-phosphoethanolamine; Glycerophosphoglycerol; Alpha-D-Galactose 1-phosphate; D-Galactose; Galactomannan(n=4 repeat units mannose, alpha-1,4 man); Galactomannan (n=600 repeat units mannose, alpha-1,4 man); Galactomannan(n=6 repeat units mannose, alpha-1,4 man); Galactitol; D-Gluconate; D-Glucuronate; Beta-1,3/1,4-glucan (Barley, n=6, Glc beta1->3,4 Glc); Beta-1,3/1,4-glucan (Barley, n=4, Glc beta1->3,4 Glc); Glycolate; Glycogen (n=1500 repeat units) (glc alpha 1,4/6 glc); Glycerol; Guanine; Hydrogen sulfide; 4-Hydroxyphenylacetate; Hexanoate (n-C6:0); Isobutyrate; L-Isoleucine; Myo-Inositol; KDO(2)-lipid IV(A); Alpha L Arabinan; Lactose; L-alanine-D-glutamate; Laminaribiose; L-Lyxose; Maltoheptaose; Melibiose; Molybdate; Undecaprenyl-diphospho-N-acetylmuramoyl-(N-acetylglucosamine)-L-ala-D-glu-meso-2,6-diaminopimeloyl-D-ala-D-ala; Undecaprenyl diphosphate; Nitrous oxide; NMN; Nitrite; N Ribosylnicotinamide C11H15N2O5; Nitrate; Nitric oxide; Phenylacetic acid; (R)-Pantothenate; Propionate (n-C3:0); L-Prolinylglycine; Putrescine; Pyruvate; Sulfate; L-Valine; Raffinose; Ribitol; L-Rhamnose; Salmochelin-S4-Fe-III; Salmochelin-S4; D-Sorbitol; Shikimate; Sulfur; D-tartrate; Thymine; Trimethylamine; Trimethylamine N-oxide; Toluene; Undecaprenyl phosphate; Xanthine; Xylan (12 backbone units, 3 glcur side chain); Xylan (4 backbone units, 1 glcur side chain); Xylan (8 backbone units, 2 glcur side chain); Xylotriose; D-Xylose; Xylobiose.
Boundary reactions, cytosol, leaves the system: P-Cresol; 5'-deoxyribose; Bis-molybdopterin guanine dinucleotide; Heme O; Lipoate (protein bound); Siroheme.